UMP biosynthesis via salvage pathway in Patagioenas fasciata monilis

Class: Pyrimidine metabolism. Proteins placed by automatic annotation (unreviewed entries).

Sub-pathway: UMP from uridine
Step 1 of 1: uridine/cytidine kinase (EC 2.7.1.48). Genes: UCK1 (AV530_001988, A0A1V4J679), AV530_009621 (A0A1V4JTG2), UCKL1 (AV530_017992, A0A1V4KKG1)
  uridine + ATP = UMP + ADP + H(+) [RHEA:16825]
  cytidine + ATP = CMP + ADP + H(+) [RHEA:24674]
Step 1 of 1: uridine/cytidine kinase (EC 2.7.1.48). Genes: UCK2 (AV530_007347, A0A1V4JXH4), UCKL1 (AV530_017992, A0A1V4KKF3)
  cytidine + ATP = CMP + ADP + H(+) [RHEA:24674]
  uridine + ATP = UMP + ADP + H(+) [RHEA:16825]

Sub-pathway: uracil from uridine (phosphorylase route)
Step 1 of 1: uridine phosphorylase (EC 2.4.2.3); pyrimidine-nucleoside phosphorylase (EC 2.4.2.2). Genes: UPP1 (AV530_016137, A0A1V4JW61)
  uridine + phosphate = alpha-D-ribose 1-phosphate + uracil [RHEA:24388]
  2'-deoxyuridine + phosphate = 2-deoxy-alpha-D-ribose 1-phosphate + uracil [RHEA:22824]
